Pathway: Bacterial secretion system - Bacillus velezensis YAU B9601-Y2
KEGG pathway bya03070
Organism: Bacillus velezensis YAU B9601-Y2 (Prokaryotes > Bacteria > Bacilli > Bacillus)
Derived from the reference map by orthology, which does not show that the pathway is active here.
Class: Environmental Information Processing > Membrane transport

[Genes]
- secDF (BANAU_2685): Protein-export membrane protein secD [K12257]
- secE (BANAU_0099): putative preprotein translocase subunit secE [K03073]
- secG (BANAU_3279): putative protein-export membrane protein secG [K03075]
- secY (BANAU_0135): Preprotein translocase subunit SecY [K03076]
- yajC (BANAU_2690): UPF0092 membrane protein [K03210]
- yqjG (BANAU_2373): Membrane protein oxaA 2 [K03217]
- spoIIIJ (BANAU_3989): Membrane protein oxaA 1like protein precursor SpoIIIJ [K03217]
- secA (BANAU_3434): Protein translocase subunit secA [K03070; EC 7.4.2.8]
- ftsY (BANAU_1548): Signal recognition 54 kDa protein SRP54 [K03110]
- ffh (BANAU_1551): Signal recognition 54 kDa protein SRP54 [K03106; EC 3.6.5.4]
- tatA3 (BANAU_0556): Sec-independent protein translocase protein [K03116]
- tatA1 (BANAU_0236): Sec-independent protein translocase protein [K03116]
- BANAU_0557: hypothetical protein [K03118]
- tatC1 (BANAU_0237): Sec-independent protein translocase protein tatC [K03118]
